# Arginine and proline metabolism - Enterocloster bolteae
KEGG pathway cbol00330
Organism: Enterocloster bolteae (Prokaryotes > Bacteria > Clostridia > Enterocloster)
Derived from the reference map by orthology, which does not show that the pathway is active here.
Class: Metabolism > Amino acid metabolism

Proline biosynthesis, glutamate => proline (module M00015, complete in this genome):
Step 1: L-Glutamate => L-Glutamyl 5-phosphate. ATP + L-Glutamate <=> ADP + L-Glutamyl 5-phosphate (R00239, EC 2.7.2.11). Catalysed by glutamate 5-kinase: proB (CGC65_13825).
Step 2: L-Glutamyl 5-phosphate => L-Glutamate 5-semialdehyde. L-Glutamate 5-semialdehyde + Orthophosphate + NADP+ <=> L-Glutamyl 5-phosphate + NADPH + H+ (R03313, EC 1.2.1.41). Catalysed by glutamate-5-semialdehyde dehydrogenase: CGC65_13835.
Step 3: L-Glutamate 5-semialdehyde <=> (S)-1-Pyrroline-5-carboxylate. L-Glutamate 5-semialdehyde <=> (S)-1-Pyrroline-5-carboxylate + H2O (R03314). Non-enzymatic.
Step 4: (S)-1-Pyrroline-5-carboxylate <=> L-Proline. L-Proline + NADP+ <=> (S)-1-Pyrroline-5-carboxylate + NADPH + H+ (R01251, EC 1.5.1.2). Catalysed by pyrroline-5-carboxylate reductase: CGC65_05410, proC (CGC65_25415).

Polyamine biosynthesis, arginine => agmatine => putrescine => spermidine (module M00133, partly present):
Step 1: L-Arginine => Agmatine. L-Arginine <=> Agmatine + CO2 (R00566, EC 4.1.1.19). Catalysed by arginine decarboxylase: CGC65_00185.
Step 2: Agmatine => Putrescine. Reaction R01157. No gene is listed for this step.
Step 3: New starting compound: S-Adenosyl-L-methionine => S-Adenosylmethioninamine. S-Adenosyl-L-methionine + H+ <=> S-Adenosylmethioninamine + CO2 (R00178, EC 4.1.1.50). Catalysed by S-adenosylmethionine decarboxylase: speD (CGC65_06020).
Step 4: S-Adenosylmethioninamine + Putrescine => Spermidine. S-Adenosylmethioninamine + Putrescine <=> 5'-Methylthioadenosine + Spermidine (R01920, EC 2.5.1.16). Catalysed by spermidine synthase: CGC65_06035.

Further reactions:
- N4-Acetylaminobutanal => 4-Acetamidobutanoate. N4-Acetylaminobutanal + NAD+ + H2O <=> 4-Acetamidobutanoate + NADH + H+ (R05050, EC 1.2.1.3). Catalysed by aldehyde dehydrogenase (NAD+): CGC65_02880.
- (S)-1-Pyrroline-5-carboxylate <=> L-Proline. L-Proline + NAD+ <=> (S)-1-Pyrroline-5-carboxylate + NADH + H+ (R01248, EC 1.5.1.2). Catalysed by pyrroline-5-carboxylate reductase: CGC65_05410, proC.
- 4-Guanidinobutanamide => 4-Guanidinobutanoate. 4-Guanidinobutanamide + H2O <=> 4-Guanidinobutanoate + Ammonia (R03180, EC 3.5.1.4). Catalysed by amidase: CGC65_05220.
- 4-Guanidinobutanoate <=> 4-Aminobutanoate. 4-Guanidinobutanoate + H2O <=> 4-Aminobutanoate + Urea (R01990, EC 3.5.3.7). Catalysed by guanidinobutyrase: speB (CGC65_05480).
- 4-Aminobutyraldehyde => 4-Aminobutanoate. 4-Aminobutyraldehyde + NADP+ + H2O <=> 4-Aminobutanoate + NADPH + H+ (R01986, EC 1.2.1.3). Catalysed by aldehyde dehydrogenase (NAD+): CGC65_02880.
- 4-Aminobutyraldehyde => 4-Aminobutanoate. 4-Aminobutyraldehyde + NAD+ + H2O <=> 4-Aminobutanoate + NADH + H+ (R02549, EC 1.2.1.3). Catalysed by aldehyde dehydrogenase (NAD+): CGC65_02880.
- Putrescine => N-Acetylputrescine. Acetyl-CoA + Putrescine <=> CoA + N-Acetylputrescine (R01154, EC 2.3.1.57). Catalysed by diamine N-acetyltransferase: CGC65_18015.
- Creatinine <=> Creatine. Creatinine + H2O <=> Creatine (R01884, EC 3.5.2.10). Catalysed by creatinine amidohydrolase: CGC65_02925, CGC65_06995, CGC65_12345, CGC65_22275.
- N-Methylhydantoin <=> N-Carbamoylsarcosine. ATP + N-Methylhydantoin + 2 H2O <=> ADP + Orthophosphate + N-Carbamoylsarcosine (R03187, EC 3.5.2.14). Catalysed by N-methylhydantoinase A: CGC65_04310, CGC65_17825.
- L-1-Pyrroline-3-hydroxy-5-carboxylate => Hydroxyproline. Hydroxyproline + NAD+ <=> L-1-Pyrroline-3-hydroxy-5-carboxylate + NADH + H+ (R03291, EC 1.5.1.2). Catalysed by pyrroline-5-carboxylate reductase: CGC65_05410, proC.
- L-1-Pyrroline-3-hydroxy-5-carboxylate => Hydroxyproline. Hydroxyproline + NADP+ <=> L-1-Pyrroline-3-hydroxy-5-carboxylate + NADPH + H+ (R03293, EC 1.5.1.2). Catalysed by pyrroline-5-carboxylate reductase: CGC65_05410, proC.
- L-erythro-4-Hydroxyglutamate => (4R)-4-Hydroxy-2-oxoglutarate. L-erythro-4-Hydroxyglutamate + 2-Oxoglutarate <=> (4R)-4-Hydroxy-2-oxoglutarate + L-Glutamate (R05052, EC 2.6.1.1). Catalysed by aspartate aminotransferase: CGC65_12180.
- L-erythro-4-Hydroxyglutamate => (4R)-4-Hydroxy-2-oxoglutarate. D-Aspartate + (4R)-4-Hydroxy-2-oxoglutarate <=> Oxaloacetate + L-erythro-4-Hydroxyglutamate (R05053, EC 2.6.1.21). Catalysed by D-alanine transaminase: CGC65_21990.

Other genes on the map:
- CGC65_00515: hypothetical protein [K28013; EC 4.3.1.12]

Modules complete in this genome:
- Proline biosynthesis, glutamate => proline (M00015)
